Organism: Ectothiorhodospira magna. Proteins placed by automatic annotation (unreviewed entries).

Member: glucose-1-phosphate adenylyltransferase (EC 2.7.7.27). Genes: glgC (SAMN05421693_11155, A0A1H9BZ96)
  alpha-D-glucose 1-phosphate + ATP + H(+) = ADP-alpha-D-glucose + diphosphate [RHEA:12120]
Member: starch synthase (EC 2.4.1.21). Genes: glgA (SAMN05421693_12442, A0A1H9F641)
  [(1->4)-alpha-D-glucosyl](n) + ADP-alpha-D-glucose = [(1->4)-alpha-D-glucosyl](n+1) + ADP + H(+) [RHEA:18189]
Other members. Genes: glgB (SAMN05421693_11156, A0A1H9BXK6)

Pathway: glycogen biosynthesis (glycan biosynthesis) in Ectothiorhodospira magna.
